M569_06819 targets (part 2 of 2)
Genlisea aurea, PlantRegMap

Method: promoter scan with the factor's binding motif, no further support

Genes with the motif in their promoter, continued:
M569_13564, M569_04100, M569_14038, M569_10608, M569_05723, M569_01731, M569_00682, M569_10366, M569_04275, M569_10240, M569_04925, M569_10271, M569_06390, M569_15458, M569_05608, M569_17279, M569_16533, M569_08362, M569_08574, M569_02138, M569_00551, M569_13078, M569_06715, M569_03363, M569_08004,
M569_13300, M569_16092, M569_09019, M569_03540, M569_06541, M569_01855, M569_05416, M569_15112, M569_17006, M569_08569, M569_16519, M569_07557, M569_14242, M569_12693, M569_11341, M569_16842, M569_07840, M569_17687, M569_11719, M569_17485, M569_06922, M569_15972, M569_02226, M569_16402, M569_08306,
M569_13882, M569_15698, M569_03052, M569_13507, M569_00582, M569_11524, M569_03009, M569_03629, M569_06812, M569_09179, M569_04381, M569_15471, M569_06941, M569_11584, M569_12421, M569_07552, M569_06354, M569_00578, M569_05542, M569_03371, M569_12123, M569_15017, M569_07947, M569_04119, M569_08991,
M569_17221, M569_09571, M569_08998, M569_11245, M569_01877, M569_16652, M569_09818, M569_08595, M569_05766, M569_10325, M569_13691, M569_16989, M569_12761, M569_14540, M569_07721, M569_02496, M569_04422, M569_02809, M569_05253, M569_10389, M569_12398, M569_00996, M569_04497, M569_12068, M569_01354,
M569_13995, M569_03058, M569_10773, M569_12721, M569_08566, M569_03788, M569_06539, M569_06292, M569_17598, M569_09211, M569_03749, M569_08927, M569_01667, M569_04179, M569_03727, M569_09275, M569_12287, M569_06838, M569_10716, M569_16886, M569_14822, M569_12445, M569_06318, M569_10561, M569_11842,
M569_06797, M569_12282, M569_04667, M569_04525, M569_07357, M569_17296, M569_09413, M569_10516, M569_01004, M569_17618, M569_01704, M569_12523, M569_04183, M569_03793, M569_14151, M569_05831, M569_13470, M569_14198, M569_08110, M569_15516, M569_05368, M569_09219, M569_08975, M569_14455, M569_01921,
M569_14079, M569_00529, M569_03054, M569_16498, M569_03464, M569_14075, M569_13921, M569_11573, M569_12704, M569_03732, M569_17455, M569_17255, M569_05830, M569_17223, M569_05410, M569_06093, M569_02810, M569_12495, M569_09087, M569_13848, M569_08772, M569_17105, M569_00609, M569_16200, M569_13625,
M569_09884, M569_13350, M569_07244, M569_11056, M569_07949, M569_01805, M569_04691, M569_12827, M569_04075, M569_05342, M569_11135, M569_00833, M569_12625, M569_03537, M569_12465, M569_12702, M569_13627, M569_13065, M569_13617, M569_16250, M569_12745, M569_12146, M569_06337, M569_16938, M569_17167,
M569_15706, M569_16415, M569_14918, M569_16857, M569_06407, M569_03799, M569_08779, M569_12369, M569_08653, M569_06332, M569_10080, M569_05977, M569_06351, M569_01536, M569_00537, M569_16864, M569_10553, M569_15794, M569_14091, M569_10116, M569_15675, M569_05626, M569_01181, M569_00686, M569_09051,
M569_09849, M569_16397, M569_00716, M569_11118, M569_00184, M569_01842, M569_09043, M569_08094, M569_06753, M569_03162, M569_06575, M569_04676, M569_11619, M569_11022, M569_06479, M569_00375, M569_10982, M569_17315, M569_09741, M569_14576, M569_10820, M569_04060, M569_13600, M569_11977, M569_09266,
M569_15422, M569_03515, M569_11983, M569_05260, M569_13572, M569_03445, M569_03208, M569_01094, M569_10687, M569_03419, M569_01010, M569_07841, M569_11082, M569_01769, M569_15798, M569_08510, M569_15131, M569_13616, M569_04789, M569_16985, M569_00827, M569_14906, M569_16065, M569_02097, M569_06367,
M569_12389, M569_00509, M569_12735, M569_11122, M569_03518, M569_09271, M569_09324, M569_01811, M569_03391, M569_07471, M569_12233, M569_09439, M569_06722, M569_05701, M569_13858, M569_07544, M569_00149, M569_04682, M569_16924, M569_07659, M569_01532, M569_02911, M569_04708, M569_03706, M569_07197,
M569_00294, M569_08723, M569_11982, M569_11407, M569_16866, M569_05921, M569_05104, M569_09674, M569_13843, M569_00902, M569_05922, M569_12617, M569_12506, M569_09268, M569_07691, M569_16339, M569_03460, M569_07771, M569_10574, M569_03310, M569_12507, M569_16712, M569_09237, M569_12300, M569_06236,
M569_00822, M569_09737, M569_00976, M569_01090, M569_06073, M569_12628, M569_02812, M569_00830, M569_01640, M569_11300, M569_03620, M569_03411, M569_05532, M569_04166, M569_11720, M569_13400, M569_02875, M569_03786, M569_02674, M569_13265, M569_00909, M569_08049, M569_10606, M569_15223, M569_15779,
M569_01953, M569_15739, M569_05271, M569_07083, M569_02929, M569_11892, M569_16123, M569_08714, M569_07017, M569_09869, M569_02236, M569_09541, M569_04975, M569_02090, M569_11277, M569_02343, M569_02889, M569_10153, M569_14546, M569_03548, M569_13930, M569_01343, M569_04222, M569_00310, M569_09065,
M569_00282, M569_17090, M569_01818, M569_00957, M569_15615, M569_07449, M569_17619, M569_07784, M569_14817, M569_11217, M569_15839, M569_12676, M569_16398, M569_12214, M569_11368, M569_05971, M569_04949, M569_03164, M569_14827, M569_08740, M569_12810, M569_06875, M569_09519, M569_02529, M569_09936,
M569_11211, M569_16693, M569_04196, M569_14510, M569_08117, M569_08186, M569_09771, M569_10364, M569_05906, M569_05762, M569_16512, M569_13923, M569_01128, M569_02650, M569_05345, M569_04024, M569_06058, M569_16881, M569_16987, M569_04589, M569_09137, M569_17079, M569_03860, M569_03768, M569_01325,
M569_11893, M569_05664, M569_09325, M569_05430, M569_01506, M569_01680, M569_05693, M569_10877, M569_02487, M569_08163, M569_10892, M569_07566, M569_01120, M569_05193, M569_15339, M569_16966, M569_15612, M569_10745, M569_04406, M569_12450, M569_08119, M569_17060, M569_03227, M569_09920, M569_12847,
M569_07640, M569_05889, M569_08078, M569_05638, M569_15650, M569_07353, M569_16615, M569_00415, M569_03635, M569_02330, M569_03649, M569_07052, M569_00974, M569_08403, M569_05972, M569_04076, M569_08897, M569_11259, M569_08160, M569_00966, M569_10941, M569_12062, M569_10557, M569_04277, M569_05761,
M569_08522, M569_11769, M569_11675, M569_07788, M569_13218, M569_16558, M569_04540, M569_13106, M569_06935, M569_13017, M569_08122, M569_11418, M569_05696, M569_10864, M569_17186, M569_00157, M569_05714, M569_08452, M569_12962, M569_11421, M569_02140, M569_06497, M569_06183, M569_06196, M569_06465,
M569_12601, M569_11287, M569_03316, M569_02302, M569_03630, M569_14460, M569_15953, M569_01022, M569_05915, M569_08562, M569_16202, M569_07023, M569_05612, M569_10422, M569_12477, M569_07780, M569_15410, M569_11673, M569_12744, M569_06698, M569_11959, M569_14689, M569_02472, M569_01703, M569_04599,
M569_04817, M569_09323, M569_11379, M569_02050, M569_13285, M569_05434, M569_06177, M569_08227, M569_16330, M569_10599, M569_03792, M569_10532, M569_06021, M569_02069, M569_07444, M569_01651, M569_04727, M569_07015, M569_09074, M569_16223, M569_03780, M569_08891, M569_00245, M569_08040, M569_13236,
M569_02297, M569_03442, M569_09394, M569_03102, M569_09258, M569_11406, M569_07588, M569_13629, M569_04827, M569_15201, M569_01994, M569_14222, M569_11189, M569_02234, M569_16474, M569_09057, M569_03952, M569_15529, M569_12271, M569_00941, M569_01365, M569_03562, M569_14298, M569_02553, M569_05401,
M569_01030, M569_03453, M569_17385, M569_03764, M569_03220, M569_13812, M569_07088, M569_11745, M569_12750, M569_17561, M569_07381, M569_07728, M569_07816, M569_03769, M569_08887, M569_07397, M569_01068, M569_07608, M569_07838, M569_08408, M569_05289, M569_11909, M569_12823, M569_12157, M569_08205,
M569_00810, M569_02772, M569_02406, M569_03225, M569_15198, M569_13045, M569_14323, M569_00832, M569_02154, M569_14991, M569_13469, M569_08375, M569_16973, M569_08212, M569_11664, M569_00870, M569_16368, M569_08789, M569_11021, M569_12675, M569_05360, M569_05868, M569_12097, M569_07787, M569_00371,
M569_15092, M569_12992, M569_17271, M569_09150, M569_17448, M569_13960, M569_03674, M569_15358, M569_07504, M569_02872, M569_16521, M569_14836, M569_12149, M569_15149, M569_00516, M569_06370, M569_06344, M569_11638, M569_07261, M569_17244, M569_00973, M569_06777, M569_14124, M569_09816, M569_06907,
M569_14864, M569_14768, M569_03962, M569_07518, M569_07368, M569_12476, M569_00372, M569_00887, M569_00583, M569_04005, M569_02979, M569_13749, M569_10191, M569_09197, M569_01892, M569_09651, M569_13198, M569_04095, M569_03131, M569_11138, M569_10921, M569_03189, M569_07650, M569_12629, M569_06409,
M569_09990, M569_03905, M569_10085, M569_05635, M569_08845, M569_10989, M569_14738, M569_08511, M569_10318, M569_03554, M569_02086, M569_03219, M569_02299, M569_17484, M569_16031, M569_03429, M569_12951, M569_01021, M569_12818, M569_13766, M569_03088, M569_01204, M569_14519, M569_14178, M569_02731,
M569_04029, M569_14661, M569_16391, M569_05375, M569_08346, M569_09430, M569_14744, M569_07184, M569_02276, M569_13628, M569_10421, M569_09804, M569_16946, M569_17015, M569_07114, M569_09975, M569_15263, M569_07556, M569_06162, M569_09715, M569_03955, M569_01720, M569_07390, M569_10008, M569_03271,
M569_12807, M569_10238, M569_02431, M569_05316, M569_14930, M569_05027, M569_10429, M569_05688, M569_01337, M569_08148, M569_13880, M569_08366, M569_04715, M569_05860, M569_13402, M569_12604, M569_08009, M569_16215, M569_03781, M569_17384, M569_09507, M569_11037, M569_01330, M569_11278, M569_12222,
M569_06440, M569_04168, M569_14505, M569_03451, M569_06380, M569_13318, M569_05850, M569_04809, M569_00571, M569_03865, M569_07199, M569_11734, M569_00299, M569_06688, M569_12851, M569_12095, M569_05191, M569_13473, M569_14599, M569_03412, M569_15302, M569_10057, M569_14598, M569_10823, M569_00202,
M569_10805, M569_01902, M569_08238, M569_17159, M569_14922, M569_17156, M569_05583, M569_01054, M569_03223, M569_14246, M569_16130, M569_01076, M569_12749, M569_03059, M569_02256, M569_06852, M569_09355, M569_03253, M569_14773, M569_08361, M569_05273, M569_15693, M569_14631, M569_00745, M569_17596,
M569_06622, M569_02571, M569_09544, M569_12822, M569_07336, M569_01538, M569_02228, M569_00790, M569_16216, M569_05475, M569_02861, M569_17521, M569_08279, M569_12234, M569_02771, M569_03212, M569_01195, M569_04124, M569_08514, M569_07744, M569_10944, M569_12003, M569_15096, M569_12469, M569_09460,
M569_16625, M569_08046, M569_06076, M569_01219, M569_17542, M569_03500, M569_10016, M569_01214, M569_10664, M569_10046, M569_03474, M569_08790, M569_10758, M569_03495, M569_03976, M569_05298, M569_15052, M569_16068, M569_09921, M569_10459, M569_10887, M569_07362, M569_14096, M569_09645, M569_00303,
M569_15759, M569_11691, M569_11461, M569_14541, M569_09653, M569_03358, M569_14472, M569_03468, M569_01557, M569_07831, M569_13205, M569_09204, M569_02767, M569_13999, M569_04660, M569_00630, M569_01768, M569_13794, M569_07042, M569_09129, M569_12990, M569_02582, M569_16789, M569_14886, M569_07501,
M569_02739, M569_15610, M569_14367, M569_07410, M569_14952, M569_01655, M569_02362, M569_03424, M569_15930, M569_11873, M569_01537, M569_04162, M569_15666, M569_03161, M569_04274, M569_03833, M569_02620, M569_02874, M569_06742, M569_05963, M569_12457, M569_15041, M569_14495, M569_15680, M569_02307,
M569_09003, M569_16098, M569_12640, M569_03398, M569_04986, M569_09226, M569_08513, M569_09569, M569_08655, M569_06898, M569_09702, M569_13970, M569_12452, M569_01443, M569_16497, M569_02163, M569_09978, M569_14953, M569_03136, M569_07562, M569_14492, M569_00798, M569_11781, M569_00430, M569_08128,
M569_13007, M569_10258, M569_05948, M569_12970, M569_00662, M569_03121, M569_07053, M569_15645, M569_03100, M569_12235, M569_08605, M569_05755, M569_16556, M569_10049, M569_16091, M569_00804, M569_04156, M569_12400, M569_12284, M569_04134, M569_03534, M569_12787, M569_11631, M569_05081, M569_06445,
M569_00189, M569_11529, M569_04434, M569_11817, M569_12229, M569_03265, M569_06025, M569_05965, M569_14008, M569_07203, M569_07240, M569_01113, M569_10654, M569_14927, M569_12206, M569_06650, M569_05905, M569_02185, M569_13224, M569_09438, M569_04218, M569_14065, M569_06010, M569_16784, M569_11058,
M569_06890, M569_02470, M569_02429, M569_00596, M569_04011, M569_16365, M569_13394, M569_12246, M569_15863, M569_11158, M569_17269, M569_17007, M569_04195, M569_13447, M569_05309, M569_08236, M569_05856, M569_12934, M569_14055, M569_01549, M569_15724, M569_06789, M569_04698, M569_17442, M569_16137,
M569_02634, M569_01014, M569_13994, M569_00460, M569_07701, M569_00955, M569_01203, M569_01986, M569_03256, M569_04695, M569_11139, M569_13254, M569_10737, M569_16757, M569_02596, M569_09334, M569_14357, M569_14461, M569_00436, M569_16961, M569_06103, M569_02999, M569_17319, M569_07582, M569_07317,
M569_15990, M569_10945, M569_04202, M569_10647, M569_05091, M569_09693, M569_09538, M569_16874, M569_09993, M569_06377, M569_13355, M569_04739, M569_17071, M569_04242, M569_15588, M569_07294, M569_02116, M569_07488, M569_11380, M569_03594, M569_09026, M569_06494, M569_15244, M569_06750, M569_05614,
M569_15081, M569_16600, M569_17307, M569_11116, M569_06104, M569_12861, M569_13846, M569_12666, M569_08472, M569_14853, M569_14376, M569_12746, M569_06265, M569_01311, M569_08311, M569_14873, M569_00898, M569_17592, M569_16740, M569_03619, M569_14108, M569_07308, M569_04000, M569_00203, M569_08495,
M569_15703, M569_01518, M569_10013, M569_08994, M569_14913, M569_02744, M569_09841, M569_03949, M569_17555, M569_00607, M569_05348, M569_05752, M569_11748, M569_15657, M569_08596, M569_08506, M569_11763, M569_07614, M569_17434, M569_02183, M569_15955, M569_09091, M569_04640, M569_13250, M569_12876,
M569_02995, M569_11290, M569_15020, M569_12830, M569_11285, M569_01809, M569_07321, M569_03166, M569_11294, M569_11333, M569_17313, M569_02618, M569_03421, M569_15493, M569_03668, M569_13941, M569_14340, M569_08015, M569_06983, M569_09911, M569_04500, M569_03637, M569_10925, M569_14234, M569_00952,
M569_11717, M569_13386, M569_04910, M569_17679, M569_02648, M569_03542, M569_08794, M569_12337, M569_09613, M569_15725, M569_05740, M569_14638, M569_17419, M569_13348, M569_05912, M569_17474, M569_11756, M569_16044, M569_02340, M569_08999, M569_05598, M569_16549, M569_12105, M569_09877, M569_10564,
M569_06819, M569_15235, M569_17062, M569_02993, M569_01699, M569_14291, M569_09999, M569_05687, M569_03323, M569_11712, M569_01383, M569_09941, M569_08195, M569_02518, M569_05389, M569_03067, M569_03203, M569_07366, M569_11787, M569_17346, M569_04353, M569_12335, M569_14989, M569_16151, M569_04433,
M569_04332, M569_04483, M569_17685, M569_12618, M569_04348, M569_05669, M569_00916, M569_15730, M569_09864, M569_11738, M569_13259, M569_07442, M569_06672, M569_08479, M569_14846, M569_12084, M569_06360, M569_14870, M569_17171, M569_00252, M569_02220, M569_12108, M569_01873, M569_05472, M569_06523,
M569_07550, M569_00427, M569_15101, M569_13038, M569_12762, M569_07694, M569_07423, M569_05695, M569_05269, M569_11576, M569_10612, M569_13919, M569_14562, M569_11181, M569_12443, M569_06483, M569_04053, M569_11410, M569_10363, M569_12878, M569_09928, M569_15876, M569_16373, M569_02780, M569_12125,
M569_16510, M569_05311, M569_09441, M569_14815, M569_03996, M569_00426, M569_17301, M569_06720, M569_11019, M569_03482, M569_17582, M569_12109, M569_11479, M569_00492, M569_16161, M569_00892, M569_11874, M569_09943, M569_12687, M569_15549, M569_14651, M569_06369, M569_09606, M569_04295, M569_02781,
M569_12345, M569_01384, M569_04411, M569_14596, M569_00419, M569_00912, M569_16394, M569_07690, M569_07703, M569_00497, M569_00617, M569_04515, M569_07172, M569_00332, M569_06594, M569_00493, M569_04763, M569_02965, M569_09224, M569_17081, M569_15916, M569_11293, M569_10082, M569_03886, M569_09236,
M569_11647, M569_01070, M569_02770, M569_03373, M569_05057, M569_01733, M569_08230, M569_14311, M569_16644, M569_08359, M569_00292, M569_06945, M569_08641, M569_13438, M569_00888, M569_07891, M569_15461, M569_04057, M569_10675, M569_02149, M569_07200, M569_10517, M569_09899, M569_17655, M569_10615,
M569_16332, M569_09344, M569_06905, M569_06930, M569_17472, M569_11023, M569_01359, M569_16049, M569_15559, M569_11798, M569_11480, M569_01771, M569_14264, M569_02673, M569_05275, M569_12532, M569_06430, M569_00500, M569_00182, M569_14760, M569_14742, M569_10032, M569_11434, M569_12102, M569_06614,
M569_16051, M569_02910, M569_11029, M569_03360, M569_12291, M569_16869, M569_10336, M569_14415, M569_08190, M569_06019, M569_01329, M569_17082, M569_05419, M569_10204, M569_15587, M569_11692, M569_05656, M569_06759, M569_08258, M569_02697, M569_09138, M569_03907, M569_08633, M569_13495, M569_03695,
M569_07930, M569_09234, M569_10912, M569_02859, M569_13594, M569_14792, M569_12019, M569_09832, M569_10024, M569_06569, M569_02652, M569_00293, M569_12290, M569_04979, M569_09819, M569_00475, M569_12154, M569_13117, M569_12791, M569_02762, M569_00373, M569_11061, M569_00309, M569_06873, M569_16786,
M569_02513, M569_06507, M569_14804, M569_17178, M569_02498, M569_07885, M569_01758, M569_14322, M569_08248, M569_16458, M569_16108, M569_03640, M569_08458, M569_02214, M569_06231, M569_03911, M569_11918, M569_10023, M569_06800, M569_11155, M569_16856, M569_13160, M569_13996, M569_05682, M569_08240,
M569_08769, M569_10918, M569_11048, M569_05862, M569_03923, M569_07828, M569_04139, M569_00317, M569_12801, M569_07333, M569_04908, M569_10850, M569_14220, M569_11809, M569_01924, M569_15845, M569_15792, M569_10962, M569_06454, M569_13793, M569_14639, M569_06798, M569_11279, M569_12663, M569_03992,
M569_09303, M569_04874, M569_15991, M569_04229, M569_05568, M569_14401, M569_08560, M569_05691, M569_00866, M569_11390, M569_13566, M569_10142, M569_05847, M569_04906, M569_13922, M569_10456, M569_09835, M569_04829, M569_09128, M569_02108, M569_12776, M569_10444, M569_08795, M569_16538, M569_06510,
M569_03193, M569_03320, M569_08970, M569_12956, M569_12494, M569_10014, M569_05692, M569_09316, M569_02038, M569_05346, M569_15523, M569_10910, M569_07445, M569_14928, M569_00228, M569_16301, M569_11633, M569_10481, M569_02585, M569_08261, M569_07210, M569_01927, M569_03582, M569_17348, M569_11760,
M569_04304, M569_07122, M569_15980, M569_09011, M569_14586, M569_13357, M569_12399, M569_14637, M569_05802, M569_12860, M569_14497, M569_13099, M569_16035, M569_09540, M569_13342, M569_10552, M569_16176, M569_09095, M569_06001, M569_04276, M569_17305, M569_13483, M569_04147, M569_06144, M569_05798,
M569_16849, M569_09167, M569_01448, M569_05941, M569_09595, M569_03913, M569_08169, M569_00519, M569_05722, M569_06778, M569_12348, M569_13185, M569_11110, M569_03704, M569_10613, M569_12153, M569_09145, M569_09161, M569_08147, M569_09085, M569_04105, M569_04754, M569_04523, M569_16034, M569_07571,
M569_01009, M569_16698, M569_03034, M569_05412, M569_03304, M569_05800, M569_14911, M569_12005, M569_17311, M569_17508, M569_17510, M569_17386, M569_07658, M569_03066, M569_12575, M569_13345, M569_12298, M569_17513, M569_16457, M569_17362, M569_13421, M569_12468, M569_14568, M569_00324, M569_10021,
M569_14539, M569_14361, M569_13581, M569_09753, M569_05768, M569_09668, M569_06602, M569_12183, M569_03652, M569_03062, M569_11494, M569_01528, M569_09793, M569_05037, M569_03369, M569_12497, M569_10627, M569_06670, M569_07898, M569_08254, M569_04112, M569_06168, M569_12217, M569_08803, M569_11750,
M569_10791, M569_14026, M569_11094, M569_12741, M569_15521, M569_11469, M569_08055, M569_01831, M569_08480, M569_02574, M569_12915, M569_09871, M569_00903, M569_05893, M569_16160, M569_12111, M569_12919, M569_02141, M569_14625, M569_07256, M569_07337, M569_16758, M569_07948, M569_17699, M569_05435,
M569_00296, M569_04917, M569_02053, M569_05072, M569_01097, M569_15616, M569_02777, M569_02110, M569_14929, M569_09686, M569_00038, M569_06562, M569_14998, M569_08193, M569_08213, M569_12609, M569_13088, M569_09514, M569_14555, M569_00369, M569_15073, M569_12880, M569_00325, M569_04755, M569_08523,
M569_09388, M569_10067, M569_13094
